L-tyrosine biosynthesis in Klebsiella terrigena

Class: Amino-acid biosynthesis. Proteins placed by automatic annotation (unreviewed entries).

Sub-pathway: (4-hydroxyphenyl)pyruvate from prephenate (NAD(+) route)
Step 1 of 1: prephenate dehydrogenase (EC 1.3.1.12); chorismate mutase (EC 5.4.99.5). Genes: tyrA (NCTC9997_01664, A0A1V2BE86)
  prephenate + NAD(+) = 3-(4-hydroxyphenyl)pyruvate + CO2 + NADH [RHEA:13869]
  chorismate = prephenate [RHEA:13897]
